Organism: Nitrosomonas ureae. Proteins placed by automatic annotation (unreviewed entries).

Member: glucosamine-1-phosphate N-acetyltransferase (EC 2.3.1.157); UDP-N-acetylglucosamine diphosphorylase (EC 2.7.7.23). Genes: glmU (SAMN05216406_10796, A0A1H2E035)
  alpha-D-glucosamine 1-phosphate + acetyl-CoA = N-acetyl-alpha-D-glucosamine 1-phosphate + CoA + H(+) [RHEA:13725]
  N-acetyl-alpha-D-glucosamine 1-phosphate + UTP + H(+) = UDP-N-acetyl-alpha-D-glucosamine + diphosphate [RHEA:13509]

Pathway: LPS lipid A biosynthesis (bacterial outer membrane biogenesis) in Nitrosomonas ureae.
